# Basal transcription factors - Halorussus limi
KEGG pathway halx03022
Organism: Halorussus limi (Prokaryotes > Archaea > Methanobacteriota > Halorussus)
Derived from the reference map by orthology, which does not show that the pathway is active here.
Class: Genetic Information Processing > Transcription

Genes:
  M0R89_03945: transcription initiation factor IIB family protein [K03124]
  M0R89_07560: transcription initiation factor IIB family protein [K03124]
  M0R89_10670: transcription initiation factor IIB [K03124]
  M0R89_12320: transcription initiation factor IIB [K03124]
  M0R89_14835: transcription initiation factor IIB [K03124]
  M0R89_15435: transcription initiation factor IIB family protein [K03124]
  M0R89_18650: transcription initiation factor IIB [K03124]
  M0R89_19025: transcription initiation factor IIB family protein [K03124]
  M0R89_20080: transcription initiation factor IIB [K03124]
  M0R89_20655: transcription initiation factor IIB [K03124]
  M0R89_21155: transcription initiation factor IIB [K03124]
  M0R89_22005: transcription initiation factor IIB family protein [K03124]
  M0R89_22310: transcription initiation factor IIB family protein [K03124]
  M0R89_05050: TATA-box-binding protein [K03120]
  M0R89_16520: transcription factor [K03136]
  M0R89_18455: DEAD/DEAH box helicase family protein [K10843; EC 5.6.2.4]
  M0R89_05895: ATP-dependent DNA helicase [K10844; EC 5.6.2.3]
  M0R89_07910: ATP-dependent DNA helicase [K10844; EC 5.6.2.3]
